# Tgfbr1
Organism: Mus musculus (translated from human by orthology)
Identifier: Q64729
Protein name: TGF-beta receptor type-1

Regulation collected from pathway and interaction resources:
- Tgfbr2 (TGF-beta receptor type-2) activates Tgfbr1 [BioGRID, Cui2007, DIP, HINT, HPRD, HPRD-phos, InnateDB, KEGG, Lit-BM-17, NetPath, PhosphoPoint, PhosphoSite, REACH, SIGNOR, SPIKE, SignaLink3, Wang, dbPTM, iPTMnet; PMID 25825445, 10026191, 23868260, 7878020, 11483955, 14612425, 18243111, 20207738, 33961781, 7890683, 8576253, 19556242, 19758997, 21791611, 11124802, 11278251, 11323414, 11387212, 15221015, 7566156, 8047140, 9463378, 7774578, 11707292, 22802914, 26194464, 10716993, 11102446, 16446785, 18988627, 21071413, 23331499]
- Smad7 (SMAD family member 7) activates (majority of sources) or inhibits Tgfbr1 [ACSN, BioGRID, Cui2007, HINT, HPRD, NCI-PID, NetPath, SIGNOR, SPIKE, SignaLink3, Wang; PMID 11163210, 11278251, 12151385, 15761153, 21897371, 22286770, 22921829, 9215638, 9335505, 9335507, 23221633, 15148321, 15221015, 18725536, 16571110, 20663871, 30017632, 9892110, 14657019, 14722617, 17314099, 18988627, 21071413, 21791611, 23331499]
- Smurf1 activates (majority of sources) or inhibits Tgfbr1 [ACSN, Cui2007, NetPath, SIGNOR, SPIKE, SignaLink3, Wang; PMID 11163210, 11278251, 12151385, 15761148, 15761153, 21572392, 21897371, 22286770, 22921829, 22949611, 9215638, 9335505, 9335507, 15221015, 17317136, 12519765, 12857866, 14657019, 23331499]
- Smurf2 (E3 ubiquitin-protein ligase SMURF2) activates (majority of sources) or inhibits Tgfbr1 [ACSN, HPRD, NetPath, SIGNOR, SignaLink3, Wang; PMID 11163210, 11278251, 12151385, 15761153, 21897371, 22286770, 22921829, 9215638, 9335505, 9335507, 14722617, 15221015, 17317136, 22624557]
- Smad6 (SMAD family member 6) activates (majority of sources) or inhibits Tgfbr1 [ACSN, Cui2007, HPRD, NetPath, SIGNOR, SPIKE, SignaLink3, Wang; PMID 11163210, 11278251, 12151385, 15761153, 21897371, 22286770, 22921829, 9215638, 9335505, 9335507, 20663871, 9892110, 23331499]
- Tgfb1 (Transforming growth factor beta-1 proprotein) activates Tgfbr1 [BioGRID, CellCall, CellTalkDB, Cui2007, DIP, DLRP, EMBRACE, Fantom5, Guide2Pharma, HINT, HPMR, HPRD, KEGG, Kirouac2010, NetPath, Ramilowski2015, SIGNOR, SPIKE, STRING, UniProt, connectomeDB2020, iTALK, scConnect; PMID 12809600, 8235612, 10187774, 7706250, 15597342, 20207738, 82, 11323414, 8047140, 22326956, 22703233, 26194464, 7852346]
- Fkbp1a (Peptidyl-prolyl cis-trans isomerase FKBP1A) activates (majority of sources) or inhibits Tgfbr1 [Cui2007, DIP, HINT, HPRD, Lit-BM-17, NetPath, SIGNOR, SPIKE, SignaLink3, Wang; PMID 10025408, 15761148, 16049346, 24658140, 7518616, 7791754, 9346894, 8756725, 17145710, 16720724, 23331499]
- Smad2 (SMAD family member 2) inhibits Tgfbr1 [Cui2007, HINT, HPRD, InnateDB, KEGG, NetPath, SPIKE, Wang; PMID 18511908, 25872870, 8980228, 9346908, 9525694, 9892009, 9463378, 9346966]
- Tgfb2 (Transforming growth factor beta-2 proprotein) activates Tgfbr1 [CellCall, CellTalkDB, Cui2007, DIP, DLRP, EMBRACE, Fantom5, Guide2Pharma, HPMR, HPRD, Kirouac2010, NetPath, Ramilowski2015, SIGNOR, SPIKE, STRING, UniProt, connectomeDB2020, iTALK, scConnect; PMID 11157750, 12809600, 10187774, 11157754, 11, 7608141, 22326956]
- Tgfb3 activates Tgfbr1 [CellCall, CellTalkDB, DIP, DLRP, Fantom5, Guide2Pharma, HINT, HPRD, InnateDB, Kirouac2010, Lit-BM-17, Ramilowski2015, STRING, UniProt, connectomeDB2020, iTALK, scConnect; PMID 11850637, 10187774, 18243111, 21423151, 7852346, 12060054, 12607775]
- Zfyve9 activates (majority of sources) or inhibits Tgfbr1 [Cui2007, HPRD, NCI-PID, NetPath, SPIKE, SignaLink3, Wang; PMID 9865696, 12134149, 14718519, 12052882, 18988627, 23331499]
- Smad3 (SMAD family member 3) inhibits Tgfbr1 [Cui2007, HINT, HPRD, NetPath, SPIKE, Wang; PMID 25872870, 36889311, 9311995, 11438668, 8774881]
- Acvrl1 (Activin receptor type-1-like) acts on Tgfbr1 [Cellinker, HPRD, InnateDB, PhosphoPoint, Wang; PMID 24319055, 14580334, 18333754]
- Dab2 activates Tgfbr1 [Cui2007, HPRD, NetPath, SPIKE, SignaLink3, Wang; PMID 11387212, 16713569, 23331499]
- Dact2 (Dapper homolog 2) activates (majority of sources) or inhibits Tgfbr1 [SIGNOR, SignaLink3; PMID 17197390, 19855013, 23331499]
- Gdf9 (Growth/differentiation factor 9) activates Tgfbr1 [CellTalkDB, EMBRACE, Fantom5, Guide2Pharma, HPMR, Ramilowski2015, STRING, Wang, connectomeDB2020, iTALK; PMID 14684852, 14514671, 27252362]
- Acvr1 (Activin receptor type-1) acts on Tgfbr1 [HINT, HPRD, PhosphoPoint; PMID 24658140, 15761153]
- Bambi (BMP and activin membrane-bound inhibitor homolog) activates (majority of sources) or inhibits Tgfbr1 [KEGG, SignaLink3, Wang; PMID 10519551, 23331499]
- Hsp90aa1 (Heat shock protein HSP 90-alpha) activates Tgfbr1 [BioGRID, SIGNOR; PMID 21465483, 18591668]
- Ocln (Occludin) acts on Tgfbr1 [Cellinker, HPRD; PMID 17916321, 15761153]
- Ppp1cc (Serine/threonine-protein phosphatase PP1-gamma catalytic subunit) activates (majority of sources) or inhibits Tgfbr1 [SIGNOR, SignaLink3; PMID 14718519, 23331499]
- Uchl5 (Ubiquitin carboxyl-terminal hydrolase isozyme L5) activates Tgfbr1 [SIGNOR, SPIKE, SignaLink3; PMID 17052192, 23331499]
- Atp6v1h (V-type proton ATPase subunit H) activates Tgfbr1 [SIGNOR; PMID 29782852]
- Aurkb (Aurora kinase B) acts on Tgfbr1 [HPRD, PhosphoPoint; PMID 15761153]
- Bmp15 (Bone morphogenetic protein 15) acts on Tgfbr1 [Cellinker; PMID 27252362]
- Bmp8a (Bone morphogenetic protein 8A) acts on Tgfbr1 [connectomeDB2020; PMID 28465413]
- Cdk14 (Cyclin-dependent kinase 14) acts on Tgfbr1 [HPRD, PhosphoPoint; PMID 15761153]
- Cdk17 (Cyclin-dependent kinase 17) acts on Tgfbr1 [HPRD, PhosphoPoint; PMID 15761153]
- Cdk4 (Cyclin-dependent kinase 4) acts on Tgfbr1 [HPRD, PhosphoPoint; PMID 15761153]
- Cdk6 (Cyclin-dependent kinase 6) acts on Tgfbr1 [HPRD, PhosphoPoint; PMID 15761153]
- Cdkl1 (Cyclin-dependent kinase-like 1) acts on Tgfbr1 [HPRD, PhosphoPoint; PMID 15761153]
- Cgn acts on Tgfbr1 [CellTalkDB, Fantom5, STRING, iTALK; PMID 32196115]
- Chuk acts on Tgfbr1 [HPRD, PhosphoPoint; PMID 15761153]
- Csnk1a1 acts on Tgfbr1 [HPRD, PhosphoPoint; PMID 15761153]
- Csnk2a2 (Casein kinase II subunit alpha') acts on Tgfbr1 [HPRD, PhosphoPoint; PMID 15761153]
- Dapk2 (Death-associated protein kinase 2) acts on Tgfbr1 [HPRD, PhosphoPoint; PMID 15761153]
- Eif2ak4 (eIF-2-alpha kinase GCN2) acts on Tgfbr1 [HPRD, PhosphoPoint; PMID 15761153]
- Gnb3 (Guanine nucleotide-binding protein G(I)/G(S)/G(T) subunit beta-3) acts on Tgfbr1 [CellTalkDB, Cellinker, EMBRACE, Fantom5, HPRD, Ramilowski2015, iTALK; PMID 15761153]
- Ikbkb acts on Tgfbr1 [HPRD, PhosphoPoint; PMID 15761153]
- Itk acts on Tgfbr1 [HPRD, PhosphoPoint; PMID 15761153]
- Nek6 (Serine/threonine-protein kinase Nek6) acts on Tgfbr1 [HPRD, PhosphoPoint; PMID 15761153]
- Nuak2 (NUAK family SNF1-like kinase 2) acts on Tgfbr1 [HPRD, PhosphoPoint; PMID 15761153]
- Oxsr1 (Serine/threonine-protein kinase OSR1) acts on Tgfbr1 [HPRD, PhosphoPoint; PMID 15761153]
- Pak1 acts on Tgfbr1 [HPRD, PhosphoPoint; PMID 15761153]
- Plk4 (Serine/threonine-protein kinase PLK4) acts on Tgfbr1 [HPRD, PhosphoPoint; PMID 15761153]
- Ppp2r2a (Serine/threonine-protein phosphatase 2A 55 kDa regulatory subunit B alpha isoform) activates Tgfbr1 [HPRD, NetPath, SIGNOR, SPIKE, Wang; PMID 9774674]
- Ppp2r5a (Serine/threonine-protein phosphatase 2A 56 kDa regulatory subunit alpha isoform) activates Tgfbr1 [SIGNOR; PMID 9774674]
- Prkca acts on Tgfbr1 [PhosphoSite, iPTMnet; PMID 23290522]
- Rps27a (Ubiquitin-ribosomal protein eS31 fusion protein) acts on Tgfbr1 [HPRD, Reactome; PMID 15761153]
- Stk35 (Serine/threonine-protein kinase 35) acts on Tgfbr1 [HPRD, PhosphoPoint; PMID 15761153]
- Tssk1b (Testis-specific serine/threonine-protein kinase 1) acts on Tgfbr1 [HPRD, PhosphoPoint; PMID 15761153]
- Tssk4 (Testis-specific serine/threonine-protein kinase 4) acts on Tgfbr1 [HPRD, PhosphoPoint; PMID 15761153]
- Uba52 (Ubiquitin-ribosomal protein eL40 fusion protein) acts on Tgfbr1 [Fantom5, HPRD, Reactome, iTALK; PMID 15761153]
- Ubb (Polyubiquitin-B) acts on Tgfbr1 [HPRD, Reactome; PMID 15761153]
- Usp2 (Ubiquitin carboxyl-terminal hydrolase 2) activates Tgfbr1 [SIGNOR; PMID 29490279]
- Usp4 (Ubiquitin carboxyl-terminal hydrolase 4) activates Tgfbr1 [SignaLink3; PMID 22706160]
- Wwp1 (NEDD4-like E3 ubiquitin-protein ligase WWP1) inhibits Tgfbr1 [NetPath, SIGNOR; PMID 15221015]
- Signalling regulators without a cited paper, each acts on Tgfbr1: Bcr, Csnk1d, Eif2ak1, Map2k3, Mknk2, Uhmk1 [PhosphoPoint]; Ubc [Reactome]
- Signalling regulators without a cited paper, each activates Tgfbr1: Gdf1, Gdf10, Gdf3, Gdf7 [Guide2Pharma]; Pdpk1 [Wang]; Sar1a [Cui2007, Wang]
- Runx2 (Runt-related transcription factor 2) induces transcription of Tgfbr1 [ExTRI, NTNU.Curated; PMID 16806744, 20093419]
- Ar (Androgen receptor) regulates transcription of Tgfbr1 [HTRIdb; PMID 20610535]
- Klf4 (Krueppel-like factor 4) induces transcription of Tgfbr1 [ExTRI, NTNU.Curated; PMID 20375011]
- Smad2 (SMAD family member 2) induces transcription of Tgfbr1 [NTNU.Curated; PMID 20375011]
- Smad7 (SMAD family member 7) represses transcription of Tgfbr1 [TRRUST; PMID 15221015]
- Wwp1 (NEDD4-like E3 ubiquitin-protein ligase WWP1) represses transcription of Tgfbr1 [TRRUST; PMID 15221015]
- Phosphorylation at Ser165 by Tgfbr2 [PhosphoSite, REACH; PMID 11707292, 22802914]
- Phosphorylation at Ser172 by Tgfbr2 [HPRD, KEA, PhosphoSite, SIGNOR; PMID 8576253]
- Phosphorylation at Thr176 by Tgfbr2 [HPRD, KEA, PhosphoSite, SIGNOR; PMID 8576253]
- Phosphorylation at Thr185 by Tgfbr2 [PhosphoSite, dbPTM; PMID 7774578]
- Phosphorylation at Thr186 by Tgfbr2 [PhosphoSite, dbPTM; PMID 7774578]
- Phosphorylation at Ser187 by Tgfbr2 [PhosphoSite, dbPTM; PMID 7774578]
- Phosphorylation at Ser189 by Tgfbr2 [PhosphoSite, dbPTM; PMID 7774578]
- Phosphorylation at Ser191 by Tgfbr2 [PhosphoSite, dbPTM; PMID 7774578]
- Phosphorylation at Thr200 by Tgfbr2 [PhosphoSite, SIGNOR; PMID 7774578, 8576253]; Prkca [PhosphoSite]
- Phosphorylation at Thr204 by Tgfbr2 [SIGNOR; PMID 7774578]
- Binding partners, no direction known: Apela [KEGG]; Ptpn6 [Cui2007, Wang]; Tgfbr1 [HINT, HPRD, MPPI, NetPath; PMID 10025408, 11583628, 15761148, 19135364, 19914068, 20919678, 9472030, 11124802, 11387212, 12015308, 12429842, 15221015, 17673906, 18725536, 7566156, 7608141, 8047140, 8530343, 8774881, 8980228, 9435577, 9463378, 9865696]; Zfyve16 [InnateDB, NetPath; PMID 17272273]